# Cyanoamino acid metabolism - Paraburkholderia megapolitana
KEGG pathway pmeg00460
Organism: Paraburkholderia megapolitana (Prokaryotes > Bacteria > Betaproteobacteria > Paraburkholderia)
The steps and any description are KEGG's general ones. This genome's genes are matched to them by orthology.
Class: Metabolism > Metabolism of other amino acids

[Reactions]
alpha-Aminopropiononitrile => Alanine. alpha-Aminopropiononitrile + 2 H2O <=> Alanine + Ammonia (R03542, EC 3.5.5.1). Catalysed by nitrilase: FNZ07_31950.
gamma-Amino-gamma-cyanobutanoate => Glutamate. gamma-Amino-gamma-cyanobutanoate + 2 H2O <=> Glutamate + Ammonia (R01887, EC 3.5.5.1). Catalysed by nitrilase: FNZ07_31950.
L-Asparagine => L-Aspartate. L-Asparagine + H2O <=> L-Aspartate + Ammonia (R00485, EC 3.5.1.1). Catalysed by L-asparaginase: FNZ07_03225, FNZ07_22030.
3-Cyano-L-alanine => gamma-Glutamyl-beta-cyanoalanine. 3-Cyano-L-alanine + L-Glutamate <=> gamma-Glutamyl-beta-cyanoalanine + H2O (R03970, EC 2.3.2.2). Catalysed by gamma-glutamyltranspeptidase / glutathione hydrolase: ggt (FNZ07_07015), FNZ07_23920, FNZ07_30320.
3-Aminopropiononitrile => gamma-Glutamyl-beta-aminopropiononitrile. 3-Aminopropiononitrile + L-Glutamate <=> gamma-Glutamyl-beta-aminopropiononitrile + H2O (R03971, EC 2.3.2.2). Catalysed by gamma-glutamyltranspeptidase / glutathione hydrolase: ggt, FNZ07_23920, FNZ07_30320.
Dhurrin => (S)-4-Hydroxymandelonitrile. Dhurrin + H2O <=> (S)-4-Hydroxymandelonitrile + beta-D-Glucose (R10035, EC 3.2.1.21). Catalysed by beta-glucosidase: FNZ07_05815; beta-glucosidase: FNZ07_16935.
Glycine <=> L-Serine. 5,10-Methylenetetrahydrofolate + Glycine + H2O <=> Tetrahydrofolate + L-Serine (R00945, EC 2.1.2.1). Catalysed by glycine hydroxymethyltransferase: FNZ07_10350, FNZ07_16605.
Prunasin => Mandelonitrile. Prunasin + H2O <=> Mandelonitrile + D-Glucose (R02558, EC 3.2.1.21). Catalysed by beta-glucosidase: FNZ07_05815; beta-glucosidase: FNZ07_16935.
Amygdalin => Prunasin. Prunasin + D-Glucose <=> Amygdalin + H2O (R02985, EC 3.2.1.21). Catalysed by beta-glucosidase: FNZ07_05815; beta-glucosidase: FNZ07_16935.
Lotaustralin => (2R)-2-Hydroxy-2-methylbutanenitrile. Lotaustralin + H2O <=> (2R)-2-Hydroxy-2-methylbutanenitrile + beta-D-Glucose (R10039, EC 3.2.1.21). Catalysed by beta-glucosidase: FNZ07_05815; beta-glucosidase: FNZ07_16935.
Linamarin => Acetone cyanohydrin. Linamarin + H2O <=> Acetone cyanohydrin + beta-D-Glucose (R10040, EC 3.2.1.21). Catalysed by beta-glucosidase: FNZ07_05815; beta-glucosidase: FNZ07_16935.

[Compounds on the reference map, across all species]
Ammonia; Glycine; L-Aspartate; L-Serine; L-Phenylalanine; L-Tyrosine; L-Cysteine; L-Asparagine; L-Valine; Glutamate; L-Isoleucine; Formamide; Mandelonitrile; Prunasin; Hydrogen cyanide; Alanine; Linamarin; 3-Cyano-L-alanine; Acetone cyanohydrin; N-Hydroxy-L-tyrosine; (E)-2-Methylpropanal oxime; (S)-4-Hydroxymandelonitrile; (E)-4-Hydroxyphenylacetaldoxime; Dhurrin; 3-Aminopropiononitrile; gamma-Glutamyl-beta-cyanoalanine; alpha-Aminopropiononitrile; gamma-Amino-gamma-cyanobutanoate; gamma-Glutamyl-beta-aminopropiononitrile; Amygdalin; Lotaustralin; N,N-Dihydroxy-L-tyrosine; Phenylacetonitrile; (Z)-Phenylacetaldehyde oxime; (2R)-2-Hydroxy-2-methylbutanenitrile; (E)-2-Methylbutanal oxime; N-Hydroxy-L-phenylalanine; (E)-Phenylacetaldoxime; N,N-Dihydroxy-L-phenylalanine; N-Hydroxy-L-isoleucine; N,N-Dihydroxy-L-isoleucine; (Z)-2-Methylbutanal oxime; N-Hydroxy-L-valine; N,N-Dihydroxy-L-valine; (Z)-2-Methylpropanal oxime

[Related pathways]
Alanine, aspartate and glutamate metabolism; Glycine, serine and threonine metabolism; Cysteine and methionine metabolism; Valine, leucine and isoleucine biosynthesis; Tyrosine metabolism; Phenylalanine metabolism; beta-Alanine metabolism; Selenocompound metabolism; D-Amino acid metabolism; Glutathione metabolism; Nitrogen metabolism
